MapMan bin: Polyamine metabolism > polyamine degradation > copper-containing amine oxidase (CuAO)
Species: Asparagus officinalis
Database: MapMan bin assignment (PLAZA 5.0)
Identifier: 8.5.1
Parent bin: Polyamine metabolism > polyamine degradation

Genes assigned to this bin (2):
- evm.TU.AsparagusV1_01.1268.V1.1
- evm.TU.AsparagusV1_10.124.V1.1
